Protein homeostasis > ubiquitin-proteasome system > ubiquitin-fold protein deconjugation > SUMO deconjugation > protease (SPF)
Musa acuminata, MapMan bin assignment (PLAZA 5.0)

Identifier: 19.2.3.2.2
Parent bin: Protein homeostasis > ubiquitin-proteasome system > ubiquitin-fold protein deconjugation > SUMO deconjugation

Genes assigned to this bin (2):
- Ma08_g28930
- Ma03_g17610
